Organism: Thiorhodococcus minor. Proteins placed by automatic annotation (unreviewed entries).

Sub-pathway: AMP from IMP
Step 1 of 2: adenylosuccinate synthase (EC 6.3.4.4). Genes: purA (G3446_03320, A0A6M0JTS9)
  IMP + L-aspartate + GTP = N(6)-(1,2-dicarboxyethyl)-AMP + GDP + phosphate + 2 H(+) [RHEA:15753]
Step 2 of 2: adenylosuccinate lyase (EC 4.3.2.2). Genes: purB (G3446_12340, A0A6M0JZW8)
  N(6)-(1,2-dicarboxyethyl)-AMP = fumarate + AMP [RHEA:16853]
  (2S)-2-[5-amino-1-(5-phospho-beta-D-ribosyl)imidazole-4-carboxamido]succinate = 5-amino-1-(5-phospho-beta-D-ribosyl)imidazole-4-carboxamide + fumarate [RHEA:23920]

Pathway: AMP biosynthesis via de novo pathway (purine metabolism) in Thiorhodococcus minor.
